EMBL GEMs Marinobacter persicus IBRC M 10445: Cysteine Metabolism
Organism: Marinobacter persicus IBRC M 10445
13 reactions and 13 genes.
The model file names no subsystems; reactions are grouped by the subsystem or pathway that their identifiers have in BiGG, VMH, KEGG or MetaCyc, so a group may be only a fragment of its pathway.

reaction | equation | compartment | EC | gene rule | PMID
AMPTASECG: Alanyl aminopeptidase (cys-gly) | Cys-Gly + H2O → L-Cysteine + Glycine | cytosol | 3.4.13.18 | WP_091702023.1 or WP_091705916.1 or WP_091706594.1 | -
CYSDS: Cysteine Desulfhydrase | L-Cysteine + H2O → Hydrogen sulfide + Ammonium + Pyruvate | cytosol | 4.4.1.8 | WP_091703690.1 | -
CYSS: Cysteine synthase | O-Acetyl-L-serine + Hydrogen sulfide → Acetate + L-Cysteine + H+ | cytosol | 2.5.1.65 | WP_091703937.1 or WP_091706387.1 | -
CYSDSF: Cysteine desulfurase | L-Cysteine → L-Alanine + Sulfur | cytosol | - | WP_091705916.1 | -
CYSTA: Cysteine transaminase | 2-Oxoglutarate + L-Cysteine ⇌ L-Glutamate + Mercaptopyruvate | cytosol | 2.6.1.3 | - | -
SADT2: Sulfate adenyltransferase | ATP + GTP + H2O + Sulfate → Adenosine 5'-phosphosulfate + GDP + Phosphate + Diphosphate | cytosol | 2.7.7.4 | WP_091706157.1 | -
ADSK: Adenylyl-sulfate kinase | Adenosine 5'-phosphosulfate + ATP → ADP + H+ + 3'-Phosphoadenylyl sulfate | cytosol | 2.7.1.25 | - | -
PAPSR: Phosphoadenylyl-sulfate reductase (thioredoxin) | 3'-Phosphoadenylyl sulfate + Reduced thioredoxin → 2 H+ + Adenosine 3',5'-bisphosphate + Sulfite + Oxidized thioredoxin | cytosol | 1.8.4.8 | WP_091702921.1 | -
BPNT: 3',5'-bisphosphate nucleotidase | H2O + Adenosine 3',5'-bisphosphate → AMP + Phosphate | cytosol | 3.1.3.7 | WP_091700476.1 | -
PAPSR2: Phosphoadenylyl-sulfate reductase (glutaredoxin) | Glutaredoxin (reduced) + 3'-Phosphoadenylyl sulfate → Glutaredoxin (oxidized) + 2 H+ + Adenosine 3',5'-bisphosphate + Sulfite | cytosol | 1.8.4.8 | WP_091704227.1 or WP_091704402.1 | -
SERAT: Serine O-acetyltransferase | Acetyl-CoA + L-Serine ⇌ O-Acetyl-L-serine + CoA | cytosol | 2.3.1.30 | WP_091705878.1 | -
SLCYSS: O-acetyl-L-serine sulfhydrylase | O-Acetyl-L-serine + Thiosulfate → Acetate + S-Sulfo-L-cysteine | cytosol | 2.5.1.47 | WP_091702211.1 or WP_091703937.1 | -
SCYSSL: S-sulfo-L-cysteine sulfite lyase | 2 Reduced glutathione + S-Sulfo-L-cysteine → L-Cysteine + Oxidized glutathione + H+ + Sulfite | cytosol | - | - | -